Glyoxylate cycle in Corynebacterium crudilactis

Class: Carbohydrate metabolism. Proteins placed by automatic annotation (unreviewed entries).

Sub-pathway: (S)-malate from isocitrate
Step 2 of 2: malate synthase (EC 2.3.3.9). Genes: glcB (ccrud_10335, A0A172QV25)
  glyoxylate + acetyl-CoA + H2O = (S)-malate + CoA + H(+) [RHEA:18181]
